Tetrahydrofolate interconversion in Nostoc piscinale CENA21

Class: One-carbon metabolism. Proteins placed by automatic annotation (unreviewed entries).

Member: glycine hydroxymethyltransferase (EC 2.1.2.1). Genes: glyA (ACX27_02050, A0A0M4TSI5)
  (6R)-5,10-methylene-5,6,7,8-tetrahydrofolate + glycine + H2O = (6S)-5,6,7,8-tetrahydrofolate + L-serine [RHEA:15481]
Member: methylenetetrahydrofolate reductase (NADH) (EC 1.5.1.54); methylenetetrahydrofolate reductase [NAD(P)H] (EC 1.5.1.20). Genes: ACX27_29455 (A0A0M4TYL8)
  (6S)-5-methyl-5,6,7,8-tetrahydrofolate + NAD(+) = (6R)-5,10-methylene-5,6,7,8-tetrahydrofolate + NADH + H(+) [RHEA:19821]
